# Cell division > meiotic recombination > meiotic crossover > class II interference-insensitive crossover pathway > MUS81-independent pathway

Organism: Cucumis sativus
Source: MapMan bin assignment (MapMan store resource 536)

Cell division > meiotic recombination > meiotic crossover > class II interference-insensitive crossover pathway > MUS81-independent pathway > endonuclease (FAN1) (1):
csav3_5g040440

Cell division > meiotic recombination > meiotic crossover > class II interference-insensitive crossover pathway > MUS81-independent pathway > crosslink repair helicase (HRQ1) (1):
csav3_1g003350

Identifier: 13.3.5.2.2
Parent bin: Cell division > meiotic recombination > meiotic crossover > class II interference-insensitive crossover pathway
Child terms with annotated genes: Cell division > meiotic recombination > meiotic crossover > class II interference-insensitive crossover pathway > MUS81-independent pathway > endonuclease (FAN1) (1); Cell division > meiotic recombination > meiotic crossover > class II interference-insensitive crossover pathway > MUS81-independent pathway > crosslink repair helicase (HRQ1) (1)
